One subsystem of EMBL GEMs Acinetobacter parvus DSM 16617 CIP 108168, a genome-scale metabolic model of Acinetobacter parvus DSM 16617 CIP 108168: 43 reactions and 39 genes.
The model file names no subsystems; reactions are grouped by the subsystem or pathway that their identifiers have in BiGG, VMH, KEGG or MetaCyc, so a group may be only a fragment of its pathway.

- H+ + NADH + 2-Dehydro-D-gluconate -> D-Gluconate + NAD+ in the cytosol. 2-dehydro-D-gluconate reductase (NADH), encoded by ACFPRF_RS01420 [WP_004682450_1].
- 5-Dehydro-D-gluconate + H+ + NADPH <-> D-Gluconate + NADP+ in the cytosol. 5-dehydro-D-gluconate reductase (EC 1.1.1.69), encoded by ACFPRF_RS09925 [WP_004681710_1].
- H+ + NADPH + 2-Dehydro-D-gluconate -> D-Gluconate + NADP+ in the cytosol. 2-dehydro-D-gluconate reductase (NADPH) (EC 1.1.1.215), encoded by ACFPRF_RS01420 [WP_004682450_1].
- D-Ribulose 5-phosphate <-> D-Arabinose 5-phosphate in the cytosol. Arabinose-5-phosphate isomerase (EC 5.3.1.13), encoded by ACFPRF_RS12315 [WP_004681067_1].
- N-acetylmuramate 6-phosphate + H2O -> N-Acetyl-D-glucosamine 6-phosphate + D-Lactate in the cytosol. N-acetylmuramate 6-phosphate hydrolase (EC 4.2.1.126), no gene assigned.
- Methanol + NAD+ <-> Formaldehyde + H+ + NADH in the cytosol. Alcohol dehydrogenase (methanol) (EC 1.1.1.244), encoded by ACFPRF_RS08955 [WP_004680591_1] or ACFPRF_RS01225 [WP_010589278_1].
- D-Glyceraldehyde + H+ + NADH <-> Glycerol + NAD+ in the cytosol. Alcohol dehydrogenase (glycerol) (EC 1.1.1.72), encoded by mdh [WP_004680685_1] or ACFPRF_RS00585 [WP_004682263_1].
- ATP + Glycerol -> ADP + Glycerol 3-phosphate + H+ in the cytosol. Glycerol kinase (EC 2.7.1.30), encoded by glpK [WP_004681481_1].
- Glycerol 3-phosphate + NADP+ <-> Dihydroxyacetone phosphate + H+ + NADPH in the cytosol. Glycerol-3-phosphate dehydrogenase (NADP) (EC 1.1.1.94), encoded by ACFPRF_RS13175 [WP_004677736_1].
- NAD+ + Butanol <-> Butanal + H+ + NADH in the cytosol. Alcohol dehydrogenase (butanol) (EC 1.1.1, 1.1.1.-), encoded by mdh [WP_004680685_1] or ACFPRF_RS01225 [WP_010589278_1].
- Acetaldehyde + H2O + NAD+ -> Acetate + 2 H+ + NADH in the cytosol. Aldehyde dehydrogenase (acetaldehyde, NAD) (EC 1.2.1.5), encoded by exaC [WP_004680687_1].
- Acetaldehyde + H2O + NADP+ -> Acetate + 2 H+ + NADPH in the cytosol. Aldehyde dehydrogenase (acetaldehyde, NADP) (EC 1.2.1.5), encoded by exaC [WP_004680687_1].
- H2O + NADP+ + Propanal -> 2 H+ + NADPH + Propionate (n-C3:0) in the cytosol. Aldehyde dehydrogenase (propanal, NADP), encoded by exaC [WP_004680687_1].
- ATP + CoA + Propionate (n-C3:0) -> ADP + Phosphate + Propanoyl-CoA in the cytosol. Acetate-CoA ligase (ADP-forming) (EC 6.2.1.13), encoded by acs [WP_004683516_1].
- H2O + Oxaloacetate + Propanoyl-CoA -> 2-Methylcitrate + CoA + H+ in the cytosol. 2-methylcitrate synthase (EC 2.3.3.5), encoded by prpC [WP_004680106_1].
- 2-Methylcitrate -> Cis-2-Methylaconitate + H2O in the cytosol. 2-methylcitrate dehydratase (EC 4.2.1.79), no gene assigned.
- Cis-2-Methylaconitate + H2O <-> Methylisocitrate in the cytosol. 2-methylisocitrate dehydratase (EC 4.2.1.99), encoded by ACFPRF_RS13400 [WP_004677664_1] or acnD [WP_004680103_1].
- Methylisocitrate <-> Pyruvate + Succinate in the cytosol. Methylisocitrate lyase (EC 4.1.3.30), encoded by prpB [WP_004680108_1].
- Propanoyl-CoA + Succinate -> Propionate (n-C3:0) + Succinyl-CoA in the cytosol. Propanoyl-CoA: succinate CoA-transferase (EC 2.8.3.1), encoded by ACFPRF_RS06045 [WP_004683465_1].
- ADP + Propanoyl phosphate <-> ATP + Propionate (n-C3:0) in the cytosol. Propionate kinase (EC 2.7.2.15), encoded by otsB [WP_004677802_1] or ACFPRF_RS04955 [WP_004683214_1].
- Phosphate + Propanoyl-CoA -> CoA + Propanoyl phosphate in the cytosol. Phosphate acetyltransferase (EC 2.3.1.8), encoded by pta [WP_004683215_1].
- D Arabinose <-> D-Ribulose in the cytosol. L-fucose isomerase (EC 5.3.1.3), encoded by mutS [WP_004681052_1].
- H2O + Cyclic diguanosine monophosphate -> H+ + 5-Phosphoguanylyl(3->5)guanosine in the cytosol. 3,5-cyclic-nucleotide phosphodiesterase, encoded by ACFPRF_RS08115 [WP_004680769_1] or glnG [WP_004680836_1] or ACFPRF_RS09535 [WP_004681772_1] or ACFPRF_RS01065 [WP_004682359_1] or ACFPRF_RS02135 [WP_004682628_1].
- Diacetylchitobiose-6-phosphate + H2O -> N-Acetyl-D-glucosamine + N-Acetyl-D-glucosamine 6-phosphate in the cytosol. Diacetylchitobiose-6-phosphate hydrolase, no gene assigned.
- H2O + Sucrose 6-phosphate -> D-Fructose + D-Glucose 6-phosphate in the cytosol. Beta-fructofuranosidase (EC 3.2.1.26), no gene assigned.
- ATP + D-Fructose -> ADP + D-Fructose 6-phosphate + H+ in the cytosol. Hexokinase (D-fructose:ATP) (EC 2.7.1.4), no gene assigned.
- D-Glucose 1-phosphate <-> D-Glucose 6-phosphate in the cytosol. Phosphoglucomutase (EC 5.4.2.5), encoded by mtlD [WP_004683796_1].
- D-Glucose 6-phosphate + UDPglucose -> H+ + Alpha,alpha'-Trehalose 6-phosphate + UDP in the cytosol. Alpha,alpha-trehalose-phosphate synthase (UDP-forming) (EC 2.4.1.15), encoded by ACFPRF_RS12930 [WP_004677800_1].
- H2O + Alpha,alpha'-Trehalose 6-phosphate -> Phosphate + Trehalose in the cytosol. Trehalose-phosphatase (EC 3.1.3.12), encoded by ACFPRF_RS12930 [WP_004677800_1] or otsB [WP_004677802_1] or ACFPRF_RS04955 [WP_004683214_1].
- H2O + Trehalose -> 2 D-Glucose in the cytosol. Alpha,alpha-trehalase (EC 3.2.1.28), no gene assigned.
- Glycerol 2-phosphate + H2O -> Glycerol + Phosphate in the cytosol. Glycerol-2-phosphate phosphatase (EC 3.1.3.19), encoded by ACFPRF_RS05435 [WP_004683302_1].
- Beta D-Galactose -> D-Galactose in the periplasm. Aldose-1-epimerase (EC 5.1.3.3), encoded by ACFPRF_RS11000 [WP_004681435_1].
- Hydroxypyruvate <-> 2-Hydroxy-3-oxopropanoate in the cytosol. Hydroxypyruvate isomerase (EC 5.3.1.22), encoded by ACFPRF_RS09885 [WP_004681721_1].
- 2-Hydroxy-3-oxopropanoate + H+ + NADH <-> (R)-Glycerate + NAD+ in the cytosol. Tartronate semialdehyde reductase (EC 1.1.1.60), encoded by ACFPRF_RS09890 [WP_004681719_1] or ACFPRF_RS13940 [WP_004681983_1].
- H+ + Hydroxypyruvate + NADH -> (R)-Glycerate + NAD+ in the cytosol. Hydroxypyruvate reductase (NADH) (EC 1.1.1.81), encoded by ACFPRF_RS01420 [WP_004682450_1].
- H+ + Hydroxypyruvate + NADPH -> (R)-Glycerate + NADP+ in the cytosol. Hydroxypyruvate reductase (NADPH) (EC 1.1.1.81), encoded by ACFPRF_RS01420 [WP_004682450_1].
- Acetyl-CoA + Hexanoate (n-C6:0) -> Acetate + Hexanoyl-CoA (n-C6:0CoA) in the cytosol. Acetyl-CoA:hexanoate-CoA transferase (EC 2.8.3.8), no gene assigned.
- H2O + L-Lactaldehyde + NAD+ -> 2 H+ + L-Lactate + NADH in the cytosol. Lactaldehyde dehydrogenase (EC 1.2.1.22), encoded by exaC [WP_004680687_1] or ACFPRF_RS00585 [WP_004682263_1].
- H+ + L-Lactaldehyde + NADH <-> (S)-Propane-1,2-diol + NAD+ in the cytosol. Lacaldehyde reductase (S-propane-1,2-diol forming) (EC 1.1.1.77), encoded by ACFPRF_RS10635 [WP_004681523_1].
- D-Mannose 1-phosphate <-> D-Mannose 6-phosphate in the cytosol. Phosphomannomutase (EC 5.4.2.8), encoded by ACFPRF_RS07540 [WP_004680112_1] or ACFPRF_RS03130 [WP_004682794_1].
- ATP + D-Ribose -> ADP + H+ + Alpha-D-Ribose 5-phosphate in the cytosol. Ribokinase (EC 2.7.1.15), no gene assigned.
- H2O + Trehalose -> 2 D-Glucose in the periplasm. Alpha,alpha-trehalase (periplasm) (EC 3.2.1.28), no gene assigned.
- UDPglucose <-> UDPgalactose in the cytosol. UDPglucose 4-epimerase (EC 5.1.3.2), encoded by galE [WP_004680114_1] or ACFPRF_RS07515 [WP_004680121_1] or ACFPRF_RS07490 [WP_004680129_1] or ACFPRF_RS07480 [WP_004680134_1].

Genes: ACFPRF_RS01420, ACFPRF_RS09925, ACFPRF_RS12315, acs, ACFPRF_RS08955, ACFPRF_RS01225, mdh, ACFPRF_RS00585, exaC, mutS, ACFPRF_RS08115, glnG, ACFPRF_RS09535, ACFPRF_RS01065, ACFPRF_RS02135, ACFPRF_RS05435, ACFPRF_RS13175, ACFPRF_RS11000, glpK, ACFPRF_RS09885, ACFPRF_RS10635, prpB, prpC, ACFPRF_RS13400, acnD, mtlD, ACFPRF_RS07540, ACFPRF_RS03130, otsB, ACFPRF_RS04955, ACFPRF_RS06045, pta, ACFPRF_RS12930, ACFPRF_RS09890, ACFPRF_RS13940, galE, ACFPRF_RS07515, ACFPRF_RS07490, ACFPRF_RS07480

Subsystem: Alternate Carbon Metabolism